Pentose phosphate pathway in Tenacibaculum dicentrarchi AY7486TD

Genome GCA_001483385.1 (Bacteroidota); 3 of 8 orthologous groups present.

- Rpe, Ribulose-5-phosphate 3-epimerase (COG0036; EC 5.1.3.1): AUW17_01415 (ALU74011.1, 218 aa)
  D-ribulose 5-phosphate = D-xylulose 5-phosphate
- RpiB, Ribose 5-phosphate isomerase B (COG0698; EC 5.3.1.6): AUW17_12705 (ALU76055.1, 146 aa)
  aldehydo-D-ribose 5-phosphate = D-ribulose 5-phosphate
- TalB, Transaldolase (COG0176; EC 2.2.1.2): AUW17_03660 (ALU74419.1, 217 aa)
  D-sedoheptulose 7-phosphate + D-glyceraldehyde 3-phosphate = D-erythrose 4-phosphate + beta-D-fructose 6-phosphate
Not found in this genome: Zwf (COG0364), Pgl (COG0363), Gnd (COG0362), RpiA (COG0120), TktA (COG0021)
